DTTP biosynthesis in Duganella aquatilis

Class: Pyrimidine metabolism. Proteins placed by automatic annotation (unreviewed entries).

Member: thymidylate synthase (EC 2.1.1.45). Genes: thyA (GJ698_06300, A0A844CTN6)
  dUMP + (6R)-5,10-methylene-5,6,7,8-tetrahydrofolate = 7,8-dihydrofolate + dTMP [RHEA:12104]
